# Virion - Flavivirus and Alphavirus - Hippoglossus hippoglossus (Atlantic halibut)
KEGG pathway hhip03264
Organism: Hippoglossus hippoglossus (Atlantic halibut) (Eukaryotes > Animals > Fishes > other Teleostei)
Projected from a reference pathway through KEGG orthologs, so not all of it need apply to this organism.
Class: Genetic Information Processing > Information processing in viruses

## Genes
tyro3 (117755737): tyrosine-protein kinase receptor TYRO3 [K05116; EC 2.7.10.1]
phb1 (117767049): prohibitin [K17080]
